Protoporphyrin-IX biosynthesis in Ferriphaselus amnicola

Class: Porphyrin-containing compound metabolism. Proteins placed by automatic annotation (unreviewed entries).

Sub-pathway: 5-aminolevulinate from L-glutamyl-tRNA(Glu)
Step 1 of 2: glutamyl-tRNA reductase (EC 1.2.1.70). Genes: hemA (OYT1_ch1857, A0A2Z6GDE6)
  (S)-4-amino-5-oxopentanoate + tRNA(Glu) + NADP(+) = L-glutamyl-tRNA(Glu) + NADPH + H(+) [RHEA:12344]
Step 2 of 2: glutamate-1-semialdehyde 2,1-aminomutase (EC 5.4.3.8). Genes: hemL (OYT1_ch2582, A0A2Z6GFR0)
  (S)-4-amino-5-oxopentanoate = 5-aminolevulinate [RHEA:14265]

Sub-pathway: coproporphyrinogen-III from 5-aminolevulinate
Step 1 of 4: porphobilinogen synthase (EC 4.2.1.24). Genes: OYT1_ch2580 (A0A2Z6GFC4)
  2 5-aminolevulinate = porphobilinogen + 2 H2O + H(+) [RHEA:24064]
Step 2 of 4: hydroxymethylbilane synthase (EC 2.5.1.61). Genes: hemC (OYT1_ch0215, A0A2Z6G8Q1)
  4 porphobilinogen + H2O = hydroxymethylbilane + 4 NH4(+) [RHEA:13185]
Step 3 of 4: uroporphyrinogen-III synthase (EC 4.2.1.75). Genes: OYT1_ch0214 (A0A2Z6G8L4)
  hydroxymethylbilane = uroporphyrinogen III + H2O [RHEA:18965]
Step 4 of 4: uroporphyrinogen decarboxylase (EC 4.1.1.37). Genes: hemE (OYT1_ch0267, A0A2Z6G8N7)
  uroporphyrinogen III + 4 H(+) = coproporphyrinogen III + 4 CO2 [RHEA:19865]

Sub-pathway: protoporphyrinogen-IX from coproporphyrinogen-III (AdoMet route)
Step 1 of 1: coproporphyrinogen dehydrogenase (EC 1.3.98.3). Genes: OYT1_ch0333 (A0A2Z6G8V3)
  coproporphyrinogen III + 2 S-adenosyl-L-methionine = protoporphyrinogen IX + 2 5'-deoxyadenosine + 2 L-methionine + 2 CO2 [RHEA:15425]

Sub-pathway: protoporphyrinogen-IX from coproporphyrinogen-III (O2 route)
Step 1 of 1: coproporphyrinogen oxidase (EC 1.3.3.3). Genes: hemF (OYT1_ch0316, A0A2Z6G918)
  coproporphyrinogen III + O2 + 2 H(+) = protoporphyrinogen IX + 2 CO2 + 2 H2O [RHEA:18257]

Sub-pathway: protoporphyrin-IX from protoporphyrinogen-IX
Step 1 of 1. Genes: OYT1_ch0253 (A0A2Z6G8N9)
  protoporphyrinogen IX + 3 A = protoporphyrin IX + 3 AH2 [RHEA:62000]
